Pentose phosphate pathway in Pseudactinobacillus ducreyi
Subsystem of 730.57 (emmamglass/PATHGENN), a genome-scale metabolic model of Pseudactinobacillus ducreyi. It holds 13 reactions and 15 genes.
The model file names no subsystems; reactions are grouped by the subsystem or pathway that their identifiers have in BiGG, VMH, KEGG or MetaCyc, so a group may be only a fragment of its pathway.
Identifiers like hdu:HD_0838 are KEGG genes, often of other species, which seem to stand in for this genome's matching genes.

1. 6-phosphoglucose dehydrogenase, EC 1.1.1.49
   NADP + beta-D-Glucose 6-phosphate ⇌ 6-phospho-D-glucono-1-5-lactone + NADPH + H+  (cytosol)
   Genes: hdu:HD_0838

2. 6-Phosphogluconolactonase, EC 3.1.1.31
   H2O + 6-phospho-D-glucono-1-5-lactone ⇌ 6-Phospho-D-gluconate + H+  (cytosol)
   Genes: hdu:HD_0836

3. Phosphogluconate Dehydrogenase (Decarboxylating), EC 1.1.1.351, 1.1.1.44
   NADP + 6-Phospho-D-gluconate ⇌ D-Ribulose5-phosphate + NADPH + CO2  (cytosol)
   Genes: mkr:MKOR_00050 or hdu:HD_0833

4. 5-phosphoribose isomerase, EC 5.3.1.6
   ribose-5-phosphate ⇌ D-Ribulose5-phosphate  (cytosol)
   Genes: pcay:FRD00_24375 or hdu:HD_0199

5. Erythrose-4-Phosphate Epimerase, EC 5.1.3.1
   D-Ribulose5-phosphate ⇌ D-Xylulose5-phosphate  (cytosol)
   Genes: hdu:HD_1929

6. Transketolase, EC 2.2.1.1
   D-Xylulose5-phosphate + alpha-D-Ribose 5-phosphate ⇌ Glyceraldehyde3-phosphate + Sedoheptulose7-phosphate  (cytosol)
   Genes: hdu:HD_1723

7. Transaldolase, EC 2.2.1.2
   Glyceraldehyde3-phosphate + Sedoheptulose7-phosphate ⇌ D-Erythrose4-phosphate + D-fructose-6-phosphate  (cytosol)
   Genes: hdu:HD_0310

8. D-Fructose 6-phosphate:D-glyceraldehyde-3-phosphate glycolaldehyde transferase, EC 2.2.1.1
   D-Xylulose5-phosphate + D-Erythrose4-phosphate ⇌ Glyceraldehyde3-phosphate + 6-O-phosphonato-beta-D-fructofuranose  (cytosol)
   Genes: hdu:HD_1723

9. 2-Deoxy-D-Ribose-5-Phosphate Acetaldehyde-Lyase (D-Glyceraldehyde-3-Phosphate-Forming), EC 4.1.2.4
   deoxyribose-5-phosphate ⇌ Acetaldehyde + Glyceraldehyde3-phosphate  (cytosol)
   Genes: tid:Thein_0176 or hdu:HD_0888

10. Phosphoglucomutase, EC 5.4.2.2, 5.4.2.7
   Ribose 1-phosphate ⇌ alpha-D-Ribose 5-phosphate  (cytosol)
   Genes: salx:SALLE_v1c03860

11. Ribokinase, EC 2.7.1.15
   D-Ribose + ATP ⇌ ADP + H+ + ribose-5-phosphate  (cytosol)
   Genes: mbj:KQ51_01759 or pmr:PMI1528

12. 5-phosphoribose pyrophosphorylase, EC 2.7.6.1
   ATP + ribose-5-phosphate ⇌ AMP + H+ + PRPP  (cytosol)
   Genes: hdu:HD_1627

13. Deoxyribokinase, EC 2.7.1.15
   ADP + H+ + deoxyribose-5-phosphate ⇌ Thyminose + ATP  (cytosol)
   Genes: mbj:KQ51_01759 or pmr:PMI1528